Pathway: Amino sugar and nucleotide sugar metabolism - Bos taurus (cow)
KEGG pathway bta00520
Organism: Bos taurus (cow) (Eukaryotes > Animals > Mammals > Artiodactyla)
Derived from the reference map by orthology, which does not show that the pathway is active here.
Class: Metabolism > Glycan biosynthesis and metabolism

UDP-GlcNAc biosynthesis, eukaryotes, Fru-6P => UDP-GlcNAc (module M00892, complete in this genome):
1. D-Fructose 6-phosphate => D-Glucosamine 6-phosphate. L-Glutamine + D-Fructose 6-phosphate <=> L-Glutamate + D-Glucosamine 6-phosphate (R00768, EC 2.6.1.16). Catalysed by glutamine---fructose-6-phosphate transaminase (isomerizing): GFPT1 (281779), GFPT2 (530101).
2. D-Glucosamine 6-phosphate => N-Acetyl-D-glucosamine 6-phosphate. Acetyl-CoA + D-Glucosamine 6-phosphate <=> CoA + N-Acetyl-D-glucosamine 6-phosphate (R02058, EC 2.3.1.4). Catalysed by glucosamine-phosphate N-acetyltransferase: GNPNAT1 (512299).
3. N-Acetyl-D-glucosamine 6-phosphate <=> N-Acetyl-alpha-D-glucosamine 1-phosphate (R08193, EC 5.4.2.3). Catalysed by phosphoacetylglucosamine mutase: PGM3 (505648).
4. N-Acetyl-alpha-D-glucosamine 1-phosphate => UDP-N-acetyl-alpha-D-glucosamine. UTP + N-Acetyl-alpha-D-glucosamine 1-phosphate <=> Diphosphate + UDP-N-acetyl-alpha-D-glucosamine (R00416, EC 2.7.7.23). Catalysed by UDP-N-acetylglucosamine/UDP-N-acetylgalactosamine diphosphorylase: UAP1L1 (100299558), UAP1 (535325).

UDP-Glc biosynthesis, Glc => UDP-Glc (module M00549, complete in this genome):
1. alpha-D-Glucose => alpha-D-Glucose 6-phosphate. ATP + alpha-D-Glucose <=> ADP + alpha-D-Glucose 6-phosphate (R01786, EC 2.7.1.1, 2.7.1.2). Catalysed by hexokinase: HK1 (280817), HK3 (510616), HKDC1 (614824), HK2 (788926); glucokinase: GCK (616576).
2. alpha-D-Glucose 6-phosphate <=> D-Glucose 1-phosphate. D-Glucose 1-phosphate <=> alpha-D-Glucose 6-phosphate (R00959, EC 5.4.2.2). Catalysed by phosphoglucomutase: PGM1 (534402); phosphoglucomutase / phosphopentomutase: PGM2 (506980).
3. D-Glucose 1-phosphate <=> UDP-glucose. UTP + D-Glucose 1-phosphate <=> Diphosphate + UDP-glucose (R00289, EC 2.7.7.9). Catalysed by UTP--glucose-1-phosphate uridylyltransferase: UGP2 (281565).

GDP-Man biosynthesis, Man => GDP-Man (module M01015, complete in this genome):
1. D-Mannose => D-Mannose 6-phosphate. ATP + D-Mannose <=> ADP + D-Mannose 6-phosphate (R01326, EC 2.7.1.1). Catalysed by hexokinase: HK1, HK3, HKDC1, HK2.
2. D-Mannose 6-phosphate <=> D-Mannose 1-phosphate (R01818, EC 5.4.2.8). Catalysed by phosphomannomutase: PMM2 (510978), PMM1 (537070), 782057.
3. D-Mannose 1-phosphate <=> GDP-mannose. GTP + D-Mannose 1-phosphate <=> Diphosphate + GDP-mannose (R00885, EC 2.7.7.13). Catalysed by mannose-1-phosphate guanylyltransferase: GMPPA (504889), GMPPB (514161).

UDP-Gal biosynthesis, Gal => UDP-Gal (module M00554, complete in this genome):
1. alpha-D-Galactose => alpha-D-Galactose 1-phosphate. ATP + alpha-D-Galactose <=> ADP + alpha-D-Galactose 1-phosphate (R01092, EC 2.7.1.6). Catalysed by galactokinase: GALK1 (530855).
2. alpha-D-Galactose 1-phosphate <=> UDP-alpha-D-galactose. UDP-glucose + alpha-D-Galactose 1-phosphate <=> D-Glucose 1-phosphate + UDP-alpha-D-galactose (R00955, EC 2.7.7.12). Catalysed by UDPglucose--hexose-1-phosphate uridylyltransferase: GALT (506997).

GDP-L-Fuc biosynthesis, L-Fuc => GDP-L-Fuc (module M01001, complete in this genome):
1. L-Fucose => L-Fucose 1-phosphate. ATP + L-Fucose <=> ADP + L-Fucose 1-phosphate (R03161, EC 2.7.1.52). Catalysed by fucokinase: FCSK (519181).
2. L-Fucose 1-phosphate <=> GDP-L-fucose. GTP + L-Fucose 1-phosphate <=> Diphosphate + GDP-L-fucose (R01951, EC 2.7.7.30). Catalysed by fucose-1-phosphate guanylyltransferase: FPGT (100138313).

UDP-Xyl/L-Ara biosynthesis, UDP-Glc => UDP-Xyl => UDP-L-Ala (module M00997, partly present):
1. UDP-glucose => UDP-glucuronate. UDP-glucose + H2O + 2 NAD+ <=> UDP-glucuronate + 2 NADH + 2 H+ (R00286, EC 1.1.1.22). Catalysed by UDPglucose 6-dehydrogenase: UGDH (281564).
2. UDP-glucuronate => UDP-D-xylose. UDP-glucuronate <=> UDP-D-xylose + CO2 (R01384, EC 4.1.1.35). Catalysed by UDP-glucuronate decarboxylase: UXS1 (534788), 617301.
3. UDP-D-xylose <=> UDP-L-arabinose. Reaction R01473. No gene is listed for this step.

Further reactions:
* N-Acetyl-alpha-D-galactosamine 1-phosphate <=> UDP-N-acetyl-D-galactosamine. UTP + N-Acetyl-alpha-D-galactosamine 1-phosphate <=> Diphosphate + UDP-N-acetyl-D-galactosamine (R10183, EC 2.7.7.83). Catalysed by UDP-N-acetylglucosamine/UDP-N-acetylgalactosamine diphosphorylase: UAP1L1, UAP1.
* N-Acetyl-D-glucosamine => N-Acetyl-D-glucosamine 6-phosphate. ATP + N-Acetyl-D-glucosamine <=> ADP + N-Acetyl-D-glucosamine 6-phosphate (R01201, EC 2.7.1.59). Catalysed by N-acetylglucosamine kinase: NAGK (508132).
* D-Fructose 6-phosphate <=> D-Mannose 6-phosphate. D-Mannose 6-phosphate <=> D-Fructose 6-phosphate (R00772, EC 5.3.1.8). Catalysed by mannose-6-phosphate isomerase: MPI (513586).
* UDP-glucose <=> UDP-alpha-D-galactose (R00291, EC 5.1.3.2). Catalysed by UDP-glucose 4-epimerase: GALE (523154).
* D-Glucosamine 6-phosphate => D-Fructose 6-phosphate. D-Glucosamine 6-phosphate + H2O <=> D-Fructose 6-phosphate + Ammonia (R00765, EC 3.5.99.6). Catalysed by glucosamine-6-phosphate deaminase: GNPDA2 (508383), GNPDA1 (522919).
* Chitin => N-Acetyl-D-glucosamine. Chitin + H2O <=> N-Acetyl-D-glucosamine + Chitin (R01206, EC 3.2.1.14). Catalysed by chitinase: CHIA (282645), CHIT1 (789394).
* N-Acetyl-D-glucosamine <=> N-Acetyl-D-mannosamine (R01207, EC 5.1.3.8). Catalysed by N-acylglucosamine 2-epimerase: RENBP (516214).
* N-Acetyl-D-mannosamine => N-Acetyl-D-mannosamine 6-phosphate. ATP + N-Acetyl-D-mannosamine <=> ADP + N-Acetyl-D-mannosamine 6-phosphate (R02705, EC 2.7.1.60). Catalysed by bifunctional UDP-N-acetylglucosamine 2-epimerase / N-acetylmannosamine kinase: GNE (782201).
* N-Acetyl-D-glucosamine 6-phosphate => D-Glucosamine 6-phosphate. N-Acetyl-D-glucosamine 6-phosphate + H2O <=> D-Glucosamine 6-phosphate + Acetate (R02059, EC 3.5.1.25). Catalysed by N-acetylglucosamine-6-phosphate deacetylase: AMDHD2 (521401).
* D-Glucosamine => D-Glucosamine 6-phosphate. ATP + D-Glucosamine <=> ADP + D-Glucosamine 6-phosphate (R01961, EC 2.7.1.1). Catalysed by hexokinase: HK1, HK3, HKDC1, HK2.
* Chitin => Chitobiose. Chitin + H2O <=> Chitobiose + Chitin (R02334, EC 3.2.1.14). Catalysed by chitinase: CHIA, CHIT1.
* Chitobiose => N-Acetyl-D-glucosamine. Chitobiose + H2O <=> 2 N-Acetyl-D-glucosamine (R00022, EC 3.2.1.52). Catalysed by hexosaminidase: HEXA (504468), HEXB (618571), 786974.
* alpha-D-Glucose 6-phosphate <=> beta-D-Fructose 6-phosphate (R02740, EC 5.3.1.9). Catalysed by glucose-6-phosphate isomerase: GPI (280808).
* alpha-D-Glucose 6-phosphate <=> D-Fructose 6-phosphate (R13199, EC 5.3.1.9). Catalysed by glucose-6-phosphate isomerase: GPI.
* D-Fructose => D-Fructose 6-phosphate. ATP + D-Fructose <=> ADP + D-Fructose 6-phosphate (R00760, EC 2.7.1.1). Catalysed by hexokinase: HK1, HK3, HKDC1, HK2.
* N-Acetyl-D-galactosamine => N-Acetyl-alpha-D-galactosamine 1-phosphate. N-Acetyl-D-galactosamine + ATP <=> N-Acetyl-alpha-D-galactosamine 1-phosphate + ADP (R08967, EC 2.7.1.157). Catalysed by N-acetylgalactosamine kinase: GALK2 (536133).

Compounds on the reference map, across all species:
UDP-glucose; D-Glucose; UDP-N-acetyl-alpha-D-glucosamine; UDP-alpha-D-galactose; D-Fructose 6-phosphate; D-Fructose; GDP-mannose; D-Glucose 1-phosphate; N-Acetyl-D-glucosamine; D-Mannose; UDP-glucuronate; D-Xylose; UDP-D-xylose; D-Glucuronate; UDP-N-acetyl-D-galactosamine; D-Arabinose; L-Arabinose; alpha-D-Glucose; D-Mannose 6-phosphate; GDP-L-fucose; D-Glucosamine; D-Galacturonate; D-Glucosamine 6-phosphate; N-Acetyl-D-glucosamine 6-phosphate; GDP-glucose; alpha-D-Galactose 1-phosphate; Chitin; ADP-glucose; CDP-glucose; UDP-D-galacturonate; D-Mannose 1-phosphate; N-Acetyl-D-mannosamine; alpha-D-Glucose 6-phosphate; Pectin; Chitosan; dTDP-glucose; UDP-L-arabinose; GDP-D-mannuronate; alpha-D-Galactose; L-Fucose; UDP-N-acetylmuramate; N-Acetyl-D-galactosamine; UDP-N-acetyl-D-mannosamine; UDP-apiose; Chitobiose; D-Galactosamine; GDP-L-galactose; 1,4-beta-D-Xylan; Arabinan; N-Acetylmuramate; L-Fucose 1-phosphate; UDP-alpha-D-galactofuranose; alpha-D-Xylose 1-phosphate; beta-L-Arabinose 1-phosphate; 1-Phospho-alpha-D-galacturonate; N-Acetyl-D-mannosamine 6-phosphate; N-Acetyl-alpha-D-glucosamine 1-phosphate; UDP-N-acetyl-3-(1-carboxyvinyl)-D-glucosamine; D-Glucuronate 1-phosphate; D-Glucosaminide; alpha-D-Glucosamine 1-phosphate; N-Acetyl-D-galactosamine 6-phosphate; D-Galactosamine 6-phosphate; UDP-6-sulfoquinovose; GDP-L-gulose; alpha-D-Arabinopyranose 1-phosphate; N-Acetylmuramic acid 6-phosphate; GDP-D-arabinopyranose; N-Acetyl-alpha-D-galactosamine 1-phosphate; UDP-L-arabinofuranose; 1,6-Anhydro-N-acetyl-beta-muramate; N-Acetylmuramic acid alpha-1-phosphate; alpha-D-Galactosamine 1-phosphate

Modules complete in this genome:
* UDP-Glc biosynthesis, Glc => UDP-Glc (M00549)
* UDP-Gal biosynthesis, Gal => UDP-Gal (M00554)
* UDP-GlcNAc biosynthesis, eukaryotes, Fru-6P => UDP-GlcNAc (M00892)
* UDP-GlcNAc biosynthesis, GlcNAc => UDP-GlcNAc (M01003)
* GDP-Man biosynthesis, Man => GDP-Man (M01015)
* GDP-L-Fuc biosynthesis, L-Fuc => GDP-L-Fuc (M01001)
* GDP-Man biosynthesis, Fru-6P => GDP-Man (M01000)

Related pathways:
* Glycolysis / Gluconeogenesis; Pentose and glucuronate interconversions; Fructose and mannose metabolism; Galactose metabolism; Ascorbate and aldarate metabolism; Starch and sucrose metabolism; N-Glycan biosynthesis; Neomycin, kanamycin and gentamicin biosynthesis; Biosynthesis of various nucleotide sugars

References:
* Wyk P and Reeves P. Identification and sequence of the gene for abequose synthase, which confers antigenic specificity on group B salmonellae: homology with galactose epimerase. J Bacteriol 171:5687-93 (1989) PMID:2793832
* Thorson JS et al. Studies of the biosynthesis of 3,6-dideoxyhexoses: molecular cloning and characterization of the asc (ascarylose) region from Yersinia pseudotuberculosis serogroup VA. J Bacteriol 176:5483-93 (1994) PMID:8071227
* Kessler AC et al. Molecular analysis of the 3,6-dideoxyhexose pathway genes of Yersinia pseudotuberculosis serogroup IIA. J Bacteriol 175:1412-22 (1993) PMID:8444803
* Danese PN et al. Accumulation of the enterobacterial common antigen lipid II biosynthetic intermediate stimulates degP transcription in Escherichia coli. J Bacteriol 180:5875-84 (1998) PMID:9811644
* Skurnik M et al. Characterization of the O-antigen gene clusters of Yersinia pseudotuberculosis and the cryptic O-antigen gene cluster of Yersinia pestis shows that the plague bacillus is most closely related to and has evolved from Y. pseudotuberculosis serotype O:1b. Mol Microbiol 37:316-30 (2000) doi:10.1046/j.1365-2958.2000.01993.x
* Stover CK et al. Complete genome sequence of Pseudomonas aeruginosa PAO1, an opportunistic pathogen. Nature 406:959-64 (2000) doi:10.1038/35023079
* Ringenberg M et al. Redirection of sialic acid metabolism in genetically engineered Escherichia coli. Glycobiology 11:533-9 (2001) doi:10.1093/glycob/11.7.533
* McCoy AJ et al. In vitro and in vivo functional activity of Chlamydia MurA, a UDP-N-acetylglucosamine enolpyruvyl transferase involved in peptidoglycan synthesis and fosfomycin resistance. J Bacteriol 185:1218-28 (2003) doi:10.1128/JB.185.4.1218-1228.2003
* JACOBSON B and DAVIDSON EA. Biosynthesis of uronic acids by skin enzymes. I. Uridine diphosphate-D-glucuronic acid-5-epimerase. J Biol Chem 237:638-42 (1962)
* Seifert GJ. Nucleotide sugar interconversions and cell wall biosynthesis: how to bring the inside to the outside. Curr Opin Plant Biol 7:277-84 (2004) doi:10.1016/j.pbi.2004.03.004
* Uehara T and Park JT. The N-acetyl-D-glucosamine kinase of Escherichia coli and its role in murein recycling. J Bacteriol 186:7273-9 (2004) doi:10.1128/JB.186.21.7273-7279.2004
* Breazeale SD et al. A formyltransferase required for polymyxin resistance in Escherichia coli and the modification of lipid A with 4-Amino-4-deoxy-L-arabinose. Identification and function oF UDP-4-deoxy-4-formamido-L-arabinose. J Biol Chem 280:14154-67 (2005) doi:10.1074/jbc.M414265200
* Williams GJ et al. Structure and function of both domains of ArnA, a dual function decarboxylase and a formyltransferase, involved in 4-amino-4-deoxy-L-arabinose biosynthesis. J Biol Chem 280:23000-8 (2005) doi:10.1074/jbc.M501534200
* Maliekal P et al. Identification of the sequence encoding N-acetylneuraminate-9-phosphate phosphatase. Glycobiology 16:165-72 (2006) doi:10.1093/glycob/cwj050
* Campbell CT and Yarema KJ. Large-scale approaches for glycobiology. Genome Biol 6:236 (2005) doi:10.1186/gb-2005-6-11-236
* Uehara T et al. MurQ Etherase is required by Escherichia coli in order to metabolize anhydro-N-acetylmuramic acid obtained either from the environment or from its own cell wall. J Bacteriol 188:1660-2 (2006) doi:10.1128/JB.188.4.1660-1662.2006
* Lanot A et al. The glucosyltransferase UGT72E2 is responsible for monolignol 4-O-glucoside production in Arabidopsis thaliana. Plant J 48:286-95 (2006) doi:10.1111/j.1365-313X.2006.02872.x
* Muller R et al. Genome-wide analysis of the Arabidopsis leaf transcriptome reveals interaction of phosphate and sugar metabolism. Plant Physiol 143:156-71 (2007) doi:10.1104/pp.106.090167
* Oka T et al. Functional analysis of Arabidopsis thaliana RHM2/MUM4, a multidomain protein involved in UDP-D-glucose to UDP-L-rhamnose conversion. J Biol Chem 282:5389-403 (2007) doi:10.1074/jbc.M610196200
* Greenberg DE et al. Genome sequence analysis of the emerging human pathogenic acetic acid bacterium Granulibacter bethesdensis. J Bacteriol 189:8727-36 (2007) doi:10.1128/JB.00793-07
* Kotake T et al. A bifunctional enzyme with L-fucokinase and GDP-L-fucose pyrophosphorylase activities salvages free L-fucose in Arabidopsis. J Biol Chem 283:8125-35 (2008) doi:10.1074/jbc.M710078200
* Vorholter FJ et al. The genome of Xanthomonas campestris pv. campestris B100 and its use for the reconstruction of metabolic pathways involved in xanthan biosynthesis. J Biotechnol 134:33-45 (2008) doi:10.1016/j.jbiotec.2007.12.013
* Albermann C and Piepersberg W. Expression and identification of the RfbE protein from Vibrio cholerae O1 and its use for the enzymatic synthesis of GDP-D-perosamine. Glycobiology 11:655-61 (2001) doi:10.1093/glycob/11.8.655
